Organism: Pseudomonas palleroniana. Proteins placed by automatic annotation (unreviewed entries).

Member: glutathione gamma-glutamate hydrolase (EC 3.4.19.13); gamma-glutamyltransferase (EC 2.3.2.2). Genes: ggt (C9383_11205, A0A2T4FXZ1)
  glutathione + H2O = L-cysteinylglycine + L-glutamate [RHEA:28807]
  an S-substituted glutathione + H2O = an S-substituted L-cysteinylglycine + L-glutamate [RHEA:59468]
  an N-terminal (5-L-glutamyl)-[peptide] + an alpha-amino acid = 5-L-glutamyl amino acid + an N-terminal L-alpha-aminoacyl-[peptide] [RHEA:23904]
Member: glutathione gamma-glutamate hydrolase (EC 3.4.19.13); gamma-glutamyltransferase (EC 2.3.2.2). Genes: ggt (C9383_11530, A0A1H5P1R7)
  an S-substituted glutathione + H2O = an S-substituted L-cysteinylglycine + L-glutamate [RHEA:59468]
  an N-terminal (5-L-glutamyl)-[peptide] + an alpha-amino acid = 5-L-glutamyl amino acid + an N-terminal L-alpha-aminoacyl-[peptide] [RHEA:23904]
  glutathione + H2O = L-cysteinylglycine + L-glutamate [RHEA:28807]

Pathway: glutathione metabolism (sulfur metabolism) in Pseudomonas palleroniana.
